Organism: Streptomyces broussonetiae. Proteins placed by automatic annotation (unreviewed entries).

Other members. Genes: GQF42_05125 (A0A6I6MQI8)

Pathway: xylan degradation (glycan degradation) in Streptomyces broussonetiae.
